Pathway: Carbon fixation in photosynthetic organisms - Nelumbo nucifera (sacred lotus)
KEGG pathway nnu00710
Organism: Nelumbo nucifera (sacred lotus) (Eukaryotes > Plants > Eudicots > Lotus family)
Genes are placed on KEGG's reference pathway by orthology. The organism may not use every step.
Class: Metabolism > Energy metabolism

## Reductive pentose phosphate cycle (Calvin cycle) (module M00165, complete in this genome)
1) CO2 + D-Ribulose 1,5-bisphosphate => 3-Phospho-D-glycerate. D-Ribulose 1,5-bisphosphate + CO2 + H2O <=> 2 3-Phospho-D-glycerate (R00024, EC 4.1.1.39). Catalysed by ribulose-bisphosphate carboxylase large chain: rbcL (10743890); ribulose-bisphosphate carboxylase small chain: 104601969, 104601977, 104602955, 104602957, 104610551.
2) 3-Phospho-D-glycerate => 3-Phospho-D-glyceroyl phosphate. ATP + 3-Phospho-D-glycerate <=> ADP + 3-Phospho-D-glyceroyl phosphate (R01512, EC 2.7.2.3). Catalysed by phosphoglycerate kinase: 104595091, 104606042, 104610834.
3) 3-Phospho-D-glyceroyl phosphate => D-Glyceraldehyde 3-phosphate. D-Glyceraldehyde 3-phosphate + Orthophosphate + NAD+ <=> 3-Phospho-D-glyceroyl phosphate + NADH + H+ (R01061, EC 1.2.1.12). Catalysed by glyceraldehyde 3-phosphate dehydrogenase (phosphorylating): 104586725, 104591636, 104591639, 104611012. Alternatively: D-Glyceraldehyde 3-phosphate + Orthophosphate + NADP+ <=> 3-Phospho-D-glyceroyl phosphate + NADPH + H+ (R01063, EC 1.2.1.13). Catalysed by glyceraldehyde-3-phosphate dehydrogenase (NADP+) (phosphorylating): 104591924, 104592682, GAPB (104606825).
4) D-Glyceraldehyde 3-phosphate <=> Glycerone phosphate (R01015, EC 5.3.1.1). Catalysed by triosephosphate isomerase (TIM): TPI (104597191), 104602457, 104605197, 104605564.
5) D-Glyceraldehyde 3-phosphate + Glycerone phosphate => D-Fructose 1,6-bisphosphate. D-Fructose 1,6-bisphosphate <=> Glycerone phosphate + D-Glyceraldehyde 3-phosphate (R01068, EC 4.1.2.13). Catalysed by fructose-bisphosphate aldolase, class I: FBA4 (104587765), 104589811, 104592611, 104594310, 104602041, 104607517, 104612484, PDE345 (104613328).
6) D-Fructose 1,6-bisphosphate => D-Fructose 6-phosphate. D-Fructose 1,6-bisphosphate + H2O <=> D-Fructose 6-phosphate + Orthophosphate (R00762, EC 3.1.3.11). Catalysed by fructose-1,6-bisphosphatase I: 104595502, 104597042, FBP (104599883), 104601169.
7) D-Fructose 6-phosphate + D-Glyceraldehyde 3-phosphate <=> D-Erythrose 4-phosphate + D-Xylulose 5-phosphate (R01067, EC 2.2.1.1). Catalysed by transketolase: 104602251, 104611478.
8) D-Erythrose 4-phosphate + Glycerone phosphate => Sedoheptulose 1,7-bisphosphate. Sedoheptulose 1,7-bisphosphate <=> Glycerone phosphate + D-Erythrose 4-phosphate (R01829, EC 4.1.2.13). Catalysed by fructose-bisphosphate aldolase, class I: FBA4, 104589811, 104592611, 104594310, 104602041, 104607517, 104612484, PDE345.
9) From the product of step 7: D-Erythrose 4-phosphate + D-Fructose 6-phosphate => Sedoheptulose 7-phosphate + D-Glyceraldehyde 3-phosphate. Sedoheptulose 7-phosphate + D-Glyceraldehyde 3-phosphate <=> D-Erythrose 4-phosphate + D-Fructose 6-phosphate (R08575, EC 2.2.1.2). Catalysed by transaldolase: TRA2 (104592737), 104598575.
10) From the product of step 8: Sedoheptulose 1,7-bisphosphate => Sedoheptulose 7-phosphate. Sedoheptulose 1,7-bisphosphate + H2O <=> Sedoheptulose 7-phosphate + Orthophosphate (R01845, EC 3.1.3.37). Catalysed by sedoheptulose-bisphosphatase: SBPASE (104597004).
11) Sedoheptulose 7-phosphate + D-Glyceraldehyde 3-phosphate <=> D-Ribose 5-phosphate + D-Xylulose 5-phosphate (R01641, EC 2.2.1.1). Catalysed by transketolase: 104602251, 104611478.
12) D-Ribose 5-phosphate <=> D-Ribulose 5-phosphate (R01056, EC 5.3.1.6). Catalysed by ribose 5-phosphate isomerase A: RPI2 (104587753), 104590004, 104595031, 104596071, EMB3119 (104596605).
13) From the product of step 11: D-Xylulose 5-phosphate => D-Ribulose 5-phosphate. D-Ribulose 5-phosphate <=> D-Xylulose 5-phosphate (R01529, EC 5.1.3.1). Catalysed by ribulose-phosphate 3-epimerase: 104591689, 104598063, 104598078.
14) D-Ribulose 5-phosphate => D-Ribulose 1,5-bisphosphate. ATP + D-Ribulose 5-phosphate <=> ADP + D-Ribulose 1,5-bisphosphate (R01523, EC 2.7.1.19). Catalysed by phosphoribulokinase: 104600397, 104611432.

## C4-dicarboxylic acid cycle, NAD - malic enzyme type (module M00171, complete in this genome)
1) Phosphoenolpyruvate => Oxaloacetate. Orthophosphate + Oxaloacetate <=> H2O + Phosphoenolpyruvate + CO2 (R00345, EC 4.1.1.31). Catalysed by phosphoenolpyruvate carboxylase: PPC4 (104600964), 104603083, 104611594, 104613119.
2) Oxaloacetate <=> L-Aspartate. L-Aspartate + 2-Oxoglutarate <=> Oxaloacetate + L-Glutamate (R00355, EC 2.6.1.1). Catalysed by aspartate aminotransferase, cytoplasmic: 104592600, 104595171; aspartate aminotransferase, mitochondrial: 104589736, 104597204, 104602468.
3) L-Aspartate <=> Oxaloacetate. Reaction R00355 (104592600, 104595171, 104589736, 104597204, 104602468), as in step 2 of module M00171.
4) Oxaloacetate => (S)-Malate. (S)-Malate + NAD+ <=> Oxaloacetate + NADH + H+ (R00342, EC 1.1.1.37). Catalysed by malate dehydrogenase: 104600872, 104602371, 104610015; malate dehydrogenase: 104605538, 104607582, MDH (104610142), 104612123, 104613084.
5) (S)-Malate => Pyruvate. (S)-Malate + NAD+ <=> Pyruvate + CO2 + NADH + H+ (R00214, EC 1.1.1.39). Catalysed by malate dehydrogenase (decarboxylating): 104590669, NAD-ME2 (104596127), 104606431.
6) Pyruvate <=> L-Alanine. L-Alanine + 2-Oxoglutarate <=> Pyruvate + L-Glutamate (R00258, EC 2.6.1.2). Catalysed by alanine transaminase: 104600451, 104609254; glutamate--glyoxylate aminotransferase: 104593113.
7) L-Alanine <=> Pyruvate. Reaction R00258 (104600451, 104609254, 104593113), as in step 6 of module M00171.
8) Pyruvate => Phosphoenolpyruvate. ATP + Pyruvate + Orthophosphate <=> AMP + Phosphoenolpyruvate + Diphosphate (R00206, EC 2.7.9.1). Catalysed by pyruvate, orthophosphate dikinase: 104586873, PPDK (104613169).

## C4-dicarboxylic acid cycle, NADP - malic enzyme type (module M00172, complete in this genome)
1) Phosphoenolpyruvate => Oxaloacetate. Reaction R00345 (PPC4, 104603083, 104611594, 104613119), as in step 1 of module M00171.
2) Oxaloacetate => (S)-Malate. (S)-Malate + NADP+ <=> Oxaloacetate + NADPH + H+ (R00343, EC 1.1.1.82). Catalysed by malate dehydrogenase (NADP+): 104587331, 104604574.
3) (S)-Malate <=> Pyruvate + CO2. (S)-Malate + NADP+ <=> Pyruvate + CO2 + NADPH + H+ (R00216, EC 1.1.1.40). Catalysed by malate dehydrogenase (oxaloacetate-decarboxylating)(NADP+): 104592062, 104604498.
4) Pyruvate => Phosphoenolpyruvate. Reaction R00206 (104586873, PPDK), as in step 8 of module M00171.

## Further reactions
- Oxaloacetate => Phosphoenolpyruvate. ATP + Oxaloacetate <=> ADP + Phosphoenolpyruvate + CO2 (R00341, EC 4.1.1.49). Catalysed by phosphoenolpyruvate carboxykinase (ATP): 104595577, 104610545.

## Modules complete in this genome
- C4-dicarboxylic acid cycle, phosphoenolpyruvate carboxykinase type (M00170)
- C4-dicarboxylic acid cycle, NAD - malic enzyme type (M00171)
- C4-dicarboxylic acid cycle, NADP - malic enzyme type (M00172)
- CAM (Crassulacean acid metabolism), dark (M00168)
- Reductive pentose phosphate cycle (Calvin cycle) (M00165)
- CAM (Crassulacean acid metabolism), light (M00169)
